# Lipid metabolism > phytosterol biosynthesis > plant sterol pathway > obtusifoliol 14-alpha demethylase

Organism: Setaria viridis
Source: MapMan bin assignment (PLAZA 5.0)

Genes assigned to this bin (4):
LOC117833165 LOC117833335 LOC117833927 LOC117844149

Identifier: 5.5.1.2
Parent bin: Lipid metabolism > phytosterol biosynthesis > plant sterol pathway
